Glyoxylate and dicarboxylate metabolism - Providencia manganoxydans
KEGG pathway pmag00630
Organism: Providencia manganoxydans (Prokaryotes > Bacteria > Enterobacteria > Providencia)
The steps and any description are KEGG's general ones. This genome's genes are matched to them by orthology.
Only part of this genome's gene assignments is listed here.
Class: Metabolism > Carbohydrate metabolism

Glyoxylate cycle (module M00012, complete in this genome):
(1) Acetyl-CoA + Oxaloacetate <=> Citrate. Citrate + CoA <=> Acetyl-CoA + H2O + Oxaloacetate (R00351, EC 2.3.3.5). Catalysed by 2-methylcitrate synthase: prpC (JI723_06665).
(2) Citrate <=> cis-Aconitate. Citrate <=> cis-Aconitate + H2O (R01325, EC 4.2.1.3). Catalysed by aconitate hydratase 2 / 2-methylisocitrate dehydratase: acnB (JI723_06450); aconitate hydratase A / 2-methylisocitrate dehydratase: acnA (JI723_09890).
(3) cis-Aconitate <=> Isocitrate. Isocitrate <=> cis-Aconitate + H2O (R01900, EC 4.2.1.3). Catalysed by aconitate hydratase 2 / 2-methylisocitrate dehydratase: acnB; aconitate hydratase A / 2-methylisocitrate dehydratase: acnA.
(4) Isocitrate => Glyoxylate. Isocitrate <=> Succinate + Glyoxylate (R00479, EC 4.1.3.1). Catalysed by isocitrate/methylisocitrate lyase: aceA (JI723_02250).
(5) Acetyl-CoA + Glyoxylate <=> (S)-Malate. (S)-Malate + CoA <=> Acetyl-CoA + H2O + Glyoxylate (R00472, EC 2.3.3.9). Catalysed by malate synthase: aceB (JI723_02245).
(6) (S)-Malate <=> Oxaloacetate. (S)-Malate + NAD+ <=> Oxaloacetate + NADH + H+ (R00342, EC 1.1.1.37). Catalysed by malate dehydrogenase: mdh (JI723_18225).

Further reactions:
- Acetyl-CoA => Acetoacetyl-CoA. 2 Acetyl-CoA <=> CoA + Acetoacetyl-CoA (R00238, EC 2.3.1.9). Catalysed by acetyl-CoA C-acetyltransferase: JI723_00680.
- Hydroxypyruvate => D-Glycerate. D-Glycerate + NAD+ <=> Hydroxypyruvate + NADH + H+ (R01388, EC 1.1.1.81). Catalysed by glyoxylate/hydroxypyruvate reductase: ghrA (JI723_11090).
- Hydroxypyruvate => D-Glycerate. D-Glycerate + NADP+ <=> Hydroxypyruvate + NADPH + H+ (R01392, EC 1.1.1.79, 1.1.1.81). Catalysed by glyoxylate/hydroxypyruvate reductase: ghrA.
- Glycine => Ammonia. Glycine + Tetrahydrofolate + NAD+ <=> 5,10-Methylenetetrahydrofolate + Ammonia + CO2 + NADH + H+ (R01221, EC 1.4.1.27). Catalysed by glycine cleavage system P protein (glycine dehydrogenase): gcvP (JI723_06540); dihydrolipoyl dehydrogenase: lpdA (JI723_06430); glycine cleavage system T protein (aminomethyltransferase): gcvT (JI723_06530); glycine cleavage system H protein: gcvH (JI723_06535).
- Formate <=> CO2. Formate + NAD+ <=> H+ + CO2 + NADH (R00519, EC 1.17.1.9). Catalysed by formate dehydrogenase major subunit: fdnG (JI723_19790); formate dehydrogenase iron-sulfur subunit: fdxH (JI723_19785); formate dehydrogenase subunit gamma: fdoI (JI723_19780).
- Oxalyl-CoA => Formyl-CoA. Oxalyl-CoA <=> Formyl-CoA + CO2 (R01908, EC 4.1.1.8). Catalysed by oxalyl-CoA decarboxylase: oxc (JI723_19770).
- Formyl-CoA => Oxalyl-CoA + Formate. Formyl-CoA + Oxalate <=> Formate + Oxalyl-CoA (R07290, EC 2.8.3.16). Catalysed by formyl-CoA transferase: frc (JI723_19760), frc (JI723_19775).
- Glycolate <=> Glyoxylate. Glycolate + NADP+ <=> Glyoxylate + NADPH + H+ (R00465, EC 1.1.1.79). Catalysed by glyoxylate/hydroxypyruvate reductase: ghrA.
- L-Glutamate => L-Glutamine. ATP + L-Glutamate + Ammonia <=> ADP + Orthophosphate + L-Glutamine (R00253, EC 6.3.1.2). Catalysed by glutamine synthetase: glnA (JI723_01620).
- D-Glycerate => 2-Phospho-D-glycerate. D-Glycerate + ATP <=> 2-Phospho-D-glycerate + ADP (R08572, EC 2.7.1.165). Catalysed by glycerate 2-kinase: JI723_17110, JI723_17780.
- Acetate => Acetyl-CoA. ATP + Acetate + CoA <=> AMP + Diphosphate + Acetyl-CoA (R00235, EC 6.2.1.1). Catalysed by acetyl-CoA synthetase: acs (JI723_00340).
- N-Formylderivatives => Formate. 10-Formyltetrahydrofolate + H2O <=> Formate + Tetrahydrofolate (R00944, EC 3.5.1.10). Catalysed by formyltetrahydrofolate deformylase: purU (JI723_09670).
- meso-Tartaric acid <=> 2-Hydroxy-3-oxosuccinate. meso-Tartaric acid + NAD+ <=> 2-Hydroxy-3-oxosuccinate + NADH + H+ (R02545, EC 1.1.1.93). Catalysed by tartrate dehydrogenase/decarboxylase / D-malate dehydrogenase: JI723_03340.
- (R,R)-Tartaric acid <=> 2-Hydroxy-3-oxosuccinate. (R,R)-Tartaric acid + NAD+ <=> 2-Hydroxy-3-oxosuccinate + NADH + H+ (R06180, EC 1.1.1.93). Catalysed by tartrate dehydrogenase/decarboxylase / D-malate dehydrogenase: JI723_03340.

Modules complete in this genome:
- Glyoxylate cycle (M00012)
- Glycine cleavage system (M00621)
